# DNA damage response > DNA damage sensing and signalling > DNA damage response regulator (SOG1)

Organism: Aegilops tauschii
Source: MapMan bin assignment (PLAZA 5.0)

Genes assigned to this bin (1):
- AET7Gv20523000

Identifier: 14.1.2
Parent bin: DNA damage response > DNA damage sensing and signalling
